5-methoxycarbonylmethyl-2-thiouridine-tRNA biosynthesis in Crocuta crocuta

Class: tRNA modification. Proteins placed by automatic annotation (unreviewed entries).

Other members. Genes: Elp5 (FOF47_R02247, A0A6G1AA16), Elp6 (FOF47_R15207, A0A6G1AIZ7), Elp4 (FOF47_R17644, A0A6G1ALU6), Ikbkap (FOF47_R14702, A0A6G1ARE3), Urm1 (FOF47_R22176, A0A6G1AU28), Elp2 (FOF47_R17473, A0A6G1BAJ1)
